[NiFe] hydrogenase maturation in Mycolicibacterium anyangense

Class: Protein modification. Proteins placed by automatic annotation (unreviewed entries).

Member. Genes: hypF (MANY_02800, A0A6N4W3J1)
  C-terminal L-cysteinyl-[HypE protein] + carbamoyl phosphate + ATP + H2O = C-terminal S-carboxamide-L-cysteinyl-[HypE protein] + AMP + phosphate + diphosphate + H(+) [RHEA:55636]
